Tyrosine metabolism in Marinobacter daqiaonensis CGMCC 1 9167
Subsystem of EMBL GEMs Marinobacter daqiaonensis CGMCC 1 9167, a genome-scale metabolic model of Marinobacter daqiaonensis CGMCC 1 9167. It holds 3 reactions and 1 gene.
The model file names no subsystems; reactions are grouped by the subsystem or pathway that their identifiers have in BiGG, VMH, KEGG or MetaCyc, so a group may be only a fragment of its pathway.

reaction | equation | compartment | EC | gene rule | PMID
5 carboxymethyl 2 hydroxymuconate delta isomerase | 5-Carboxymethyl-2-hydroxymuconate => 5-Carboxy-2-oxohept-3-enedioate | cytosol | 5.3.3.10 | - | -
2-hydroxyhepta-2,4-diene-1,7-dioate isomerase | 2-Hydroxyhepta-2-4-dienedioate <=> 2-Oxohept-3-ene-1,7-dioate | cytosol | - | WP_092009702.1 | -
2-oxo-hept-3-ene-1,7-dioate hydratase | H2O + 2-Oxohept-3-ene-1,7-dioate => 2,4-Dihydroxyhept-2-enedioate | cytosol | 4.2.1.- | - | -